Valine, leucine and isoleucine degradation in Brevundimonas abyssalis TAR 001
Subsystem of EMBL GEMs Brevundimonas abyssalis TAR 001, a genome-scale metabolic model of Brevundimonas abyssalis TAR 001. It holds 3 reactions and 2 genes.
The model file names no subsystems; reactions are grouped by the subsystem or pathway that their identifiers have in BiGG, VMH, KEGG or MetaCyc, so a group may be only a fragment of its pathway.

1. 2 Methylprop 2 enoyl CoA  2 Methylbut 2 enoyl CoA, EC 4.2.1.17
   H2O + Trans-2-Methylbut-2-enoyl-CoA ⇌ (S)-3-Hydroxy-2-methylbutyryl-CoA  (cytosol)
   Genes: WP_021696510.1

2. 3 hydroxyacyl CoA dehydrogenase  2 Methylacetoacetyl CoA, EC 1.1.1.35
   Nicotinamide adenine dinucleotide + (S)-3-Hydroxy-2-methylbutyryl-CoA ⇌ H+ + Nicotinamide adenine dinucleotide - reduced + 2-Methyl-3-acetoacetyl-CoA  (cytosol)

3. 2-Methylacetyl-CoA thiolase, EC 2.3.1.9
   Coenzyme A + 2-Methyl-3-acetoacetyl-CoA → Acetyl-CoA + Propanoyl-CoA  (cytosol)
   Genes: WP_021698032.1

Genes: WP_021696510.1, WP_021698032.1